Molybdopterin biosynthesis in Magnetospirillum magneticum AMB-1

Genome GCF_000009985.1 (Alphaproteobacteria); 12 of 12 orthologous groups present.

- ModA, ABC-type molybdate transport system, periplasmic component (COG0725): AMB_RS14855 (WP_011385328.1, 256 aa)
- ModB, ABC-type molybdate transport system, permease component (COG4149): AMB_RS17215 (WP_011385764.1, 230 aa)
- ModC, ABC-type molybdate transport system, ATPase component (COG4148): AMB_RS17210 (WP_011385763.1, 363 aa)
- MoaA, GTP 3',8-cyclase MoaA (COG2896; EC 4.1.99.22): AMB_RS00780 (WP_011382600.1, 328 aa)
  GTP + AH2 + S-adenosyl-L-methionine = (8S)-3',8-cyclo-7,8-dihydroguanosine 5'-triphosphate + 5'-deoxyadenosine + L-methionine + A + H(+)
- MoaC, Molybdenum cofactor biosynthesis enzyme MoaC (COG0315; EC 4.6.1.17): AMB_RS14420 (WP_011385241.1, 165 aa)
  (8S)-3',8-cyclo-7,8-dihydroguanosine 5'-triphosphate = cyclic pyranopterin phosphate + diphosphate
- MoaE, Molybdopterin synthase catalytic subunit MoaE (COG0314; EC 2.8.1.12): AMB_RS19215 (WP_011386149.1, 158 aa)
  2 [molybdopterin-synthase sulfur-carrier protein]-C-terminal-Gly-aminoethanethioate + cyclic pyranopterin phosphate + H2O = molybdopterin + 2 [molybdopterin-synthase sulfur-carrier protein]-C-terminal Gly-Gly + 2 H(+)
- MoaD, Molybdopterin synthase sulfur carrier subunit MoaD (COG1977; EC 2.8.1.12): AMB_RS19220 (WP_043745287.1, 83 aa)
  2 [molybdopterin-synthase sulfur-carrier protein]-C-terminal-Gly-aminoethanethioate + cyclic pyranopterin phosphate + H2O = molybdopterin + 2 [molybdopterin-synthase sulfur-carrier protein]-C-terminal Gly-Gly + 2 H(+)
- MobA, Molybdopterin-guanine dinucleotide biosynthesis protein A (COG0746; EC 2.7.7.77): AMB_RS13420 (WP_011385047.1, 382 aa)
  Mo-molybdopterin + GTP + H(+) = Mo-molybdopterin guanine dinucleotide + diphosphate
- MobB, Molybdopterin-guanine dinucleotide biosynthesis adapter protein (COG1763): AMB_RS19230 (WP_043745289.1, 171 aa), AMB_RS26810 (WP_011385147.1, 77 aa), AMB_RS26815 (WP_011385148.1, 85 aa)
- ThiF, Molybdopterin biosynthesis adenylyltransferase (COG0476; EC 2.7.7.80): AMB_RS01000 (WP_011382645.1, 266 aa)
  [molybdopterin-synthase sulfur-carrier protein]-C-terminal Gly-Gly + ATP + H(+) = [molybdopterin-synthase sulfur-carrier protein]-C-terminal Gly-Gly-AMP + diphosphate
- MoeA, Molybdopterin Mo-transferase (COG0303; EC 2.10.1.1): AMB_RS14425 (WP_011385242.1, 400 aa), AMB_RS19225 (WP_011386151.1, 411 aa)
  adenylyl-molybdopterin + molybdate = Mo-molybdopterin + AMP + H(+)
- MoaB, Molybdopterin adenylyltransferase MoaB/MogA (COG0521; EC 2.7.7.75): AMB_RS19830 (WP_043745345.1, 178 aa)
  molybdopterin + ATP + H(+) = adenylyl-molybdopterin + diphosphate
